Pathway: Arginine biosynthesis - Pediococcus siamensis
KEGG pathway psis00220
Organism: Pediococcus siamensis (Prokaryotes > Bacteria > Bacilli > Pediococcus)
Genes are placed on KEGG's reference pathway by orthology. The organism may not use every step.
Only part of this genome's gene assignments is listed here.
Class: Metabolism > Amino acid metabolism

Reactions:
  L-Arginine <=> L-Citrulline. L-Arginine + H2O <=> L-Citrulline + Ammonia (R00552, EC 3.5.3.6). Catalysed by arginine deiminase: arcA (ACLJJ6_02285).
